Arginine and proline metabolism - Plantibacter sp. PA-3-X8
KEGG pathway plap00330
Organism: Plantibacter sp. PA-3-X8 (Prokaryotes > Bacteria > Actinomycetota > Plantibacter)
Genes are placed on KEGG's reference pathway by orthology. The organism may not use every step.
Only part of this genome's gene assignments is listed here.
Class: Metabolism > Amino acid metabolism

Proline biosynthesis, glutamate => proline (module M00015, complete in this genome)
1) L-Glutamate => L-Glutamyl 5-phosphate. ATP + L-Glutamate <=> ADP + L-Glutamyl 5-phosphate (R00239, EC 2.7.2.11). Catalysed by glutamate 5-kinase: proB (EAO79_12590).
2) L-Glutamyl 5-phosphate => L-Glutamate 5-semialdehyde. L-Glutamate 5-semialdehyde + Orthophosphate + NADP+ <=> L-Glutamyl 5-phosphate + NADPH + H+ (R03313, EC 1.2.1.41). Catalysed by glutamate-5-semialdehyde dehydrogenase: EAO79_12595.
3) L-Glutamate 5-semialdehyde <=> (S)-1-Pyrroline-5-carboxylate. L-Glutamate 5-semialdehyde <=> (S)-1-Pyrroline-5-carboxylate + H2O (R03314). Non-enzymatic.
4) (S)-1-Pyrroline-5-carboxylate <=> L-Proline. L-Proline + NADP+ <=> (S)-1-Pyrroline-5-carboxylate + NADPH + H+ (R01251, EC 1.5.1.2). Catalysed by pyrroline-5-carboxylate reductase: proC (EAO79_00750).

Proline degradation, proline => glutamate (module M00970, complete in this genome)
1) L-Proline => (S)-1-Pyrroline-5-carboxylate. L-Proline + Quinone <=> (S)-1-Pyrroline-5-carboxylate + Hydroquinone (R01253, EC 1.5.5.2). Catalysed by proline dehydrogenase: EAO79_06850; RHH-type transcriptional regulator, proline utilization regulon repressor / proline dehydrogenase / delta 1-pyrroline-5-carboxylate dehydrogenase: EAO79_02255, EAO79_04245.
2) (S)-1-Pyrroline-5-carboxylate <=> L-Glutamate 5-semialdehyde. L-Glutamate 5-semialdehyde <=> (S)-1-Pyrroline-5-carboxylate + H2O (R03314). Non-enzymatic.
3) L-Glutamate 5-semialdehyde => L-Glutamate. L-Glutamate 5-semialdehyde + NADP+ + H2O <=> L-Glutamate + NADPH + H+ (R13148, EC 1.2.1.88). Catalysed by RHH-type transcriptional regulator, proline utilization regulon repressor / proline dehydrogenase / delta 1-pyrroline-5-carboxylate dehydrogenase: EAO79_02255, EAO79_04245.

Polyamine biosynthesis, arginine => ornithine => putrescine (module M00134, partly present)
1) L-Arginine => L-Ornithine. L-Arginine + H2O <=> L-Ornithine + Urea (R00551, EC 3.5.3.1). Catalysed by arginase: EAO79_16270. Alternatively: L-Arginine + 2 H2O <=> L-Ornithine + CO2 + 2 Ammonia (R13308, EC 3.5.3.27). Catalysed by arginine dihydrolase: EAO79_02240.
2) L-Ornithine => Putrescine. Reaction R00670.

Further reactions
- N4-Acetylaminobutanal => 4-Acetamidobutanoate. N4-Acetylaminobutanal + NAD+ + H2O <=> 4-Acetamidobutanoate + NADH + H+ (R05050, EC 1.2.1.3). Catalysed by aldehyde dehydrogenase (NAD+): EAO79_10695, EAO79_15825.
- (S)-1-Pyrroline-5-carboxylate <=> L-Proline. L-Proline + NAD+ <=> (S)-1-Pyrroline-5-carboxylate + NADH + H+ (R01248, EC 1.5.1.2). Catalysed by pyrroline-5-carboxylate reductase: proC.
- 4-Guanidinobutanamide => 4-Guanidinobutanoate. 4-Guanidinobutanamide + H2O <=> 4-Guanidinobutanoate + Ammonia (R03180, EC 3.5.1.4). Catalysed by amidase: EAO79_16350.
- Putrescine => 4-Aminobutyraldehyde. Putrescine + Oxygen + H2O <=> 4-Aminobutyraldehyde + Ammonia + Hydrogen peroxide (R01151, EC 1.4.3.10). Catalysed by putrescine oxidase: EAO79_08100.
- 4-Aminobutyraldehyde => 4-Aminobutanoate. 4-Aminobutyraldehyde + NADP+ + H2O <=> 4-Aminobutanoate + NADPH + H+ (R01986, EC 1.2.1.3). Catalysed by aldehyde dehydrogenase (NAD+): EAO79_10695, EAO79_15825.
- 4-Aminobutyraldehyde => 4-Aminobutanoate. 4-Aminobutyraldehyde + NAD+ + H2O <=> 4-Aminobutanoate + NADH + H+ (R02549, EC 1.2.1.3). Catalysed by aldehyde dehydrogenase (NAD+): EAO79_10695, EAO79_15825.
- Putrescine => N-Acetylputrescine. Acetyl-CoA + Putrescine <=> CoA + N-Acetylputrescine (R01154, EC 2.3.1.57). Catalysed by diamine N-acetyltransferase: EAO79_09715.
- L-Glutamate 5-semialdehyde => L-Glutamate. L-Glutamate 5-semialdehyde + NAD+ + H2O <=> L-Glutamate + NADH + H+ (R00245, EC 1.2.1.88). Catalysed by RHH-type transcriptional regulator, proline utilization regulon repressor / proline dehydrogenase / delta 1-pyrroline-5-carboxylate dehydrogenase: EAO79_02255, EAO79_04245.
- (S)-1-Pyrroline-5-carboxylate => L-Glutamate. (S)-1-Pyrroline-5-carboxylate + NAD+ + 2 H2O <=> L-Glutamate + NADH + H+ (R00707, EC 1.2.1.88). Catalysed by RHH-type transcriptional regulator, proline utilization regulon repressor / proline dehydrogenase / delta 1-pyrroline-5-carboxylate dehydrogenase: EAO79_02255, EAO79_04245.
- L-1-Pyrroline-3-hydroxy-5-carboxylate => Hydroxyproline. Hydroxyproline + NAD+ <=> L-1-Pyrroline-3-hydroxy-5-carboxylate + NADH + H+ (R03291, EC 1.5.1.2). Catalysed by pyrroline-5-carboxylate reductase: proC.
- L-1-Pyrroline-3-hydroxy-5-carboxylate => Hydroxyproline. Hydroxyproline + NADP+ <=> L-1-Pyrroline-3-hydroxy-5-carboxylate + NADPH + H+ (R03293, EC 1.5.1.2). Catalysed by pyrroline-5-carboxylate reductase: proC.
- L-4-Hydroxyglutamate semialdehyde => L-erythro-4-Hydroxyglutamate. L-erythro-4-Hydroxyglutamate + NADH + H+ <=> L-4-Hydroxyglutamate semialdehyde + NAD+ + H2O (R05051, EC 1.2.1.88). Catalysed by RHH-type transcriptional regulator, proline utilization regulon repressor / proline dehydrogenase / delta 1-pyrroline-5-carboxylate dehydrogenase: EAO79_02255, EAO79_04245.
- L-erythro-4-Hydroxyglutamate => (4R)-4-Hydroxy-2-oxoglutarate. L-erythro-4-Hydroxyglutamate + 2-Oxoglutarate <=> (4R)-4-Hydroxy-2-oxoglutarate + L-Glutamate (R05052, EC 2.6.1.1). Catalysed by aspartate aminotransferase: EAO79_00365.
- L-1-Pyrroline-3-hydroxy-5-carboxylate => L-erythro-4-Hydroxyglutamate. L-1-Pyrroline-3-hydroxy-5-carboxylate + NAD+ + 2 H2O <=> L-erythro-4-Hydroxyglutamate + NADH + H+ (R04444, EC 1.2.1.88). Catalysed by RHH-type transcriptional regulator, proline utilization regulon repressor / proline dehydrogenase / delta 1-pyrroline-5-carboxylate dehydrogenase: EAO79_02255, EAO79_04245.
- L-1-Pyrroline-3-hydroxy-5-carboxylate => L-erythro-4-Hydroxyglutamate. L-1-Pyrroline-3-hydroxy-5-carboxylate + NADP+ + 2 H2O <=> L-erythro-4-Hydroxyglutamate + NADPH + H+ (R04445, EC 1.2.1.88). Catalysed by RHH-type transcriptional regulator, proline utilization regulon repressor / proline dehydrogenase / delta 1-pyrroline-5-carboxylate dehydrogenase: EAO79_02255, EAO79_04245.
- L-Proline <=> D-Proline (R01255, EC 5.1.1.4). Catalysed by proline racemase: EAO79_09090.
- L-Ornithine <=> L-Proline. L-Ornithine <=> L-Proline + Ammonia (R00671, EC 4.3.1.12). Catalysed by ornithine cyclodeaminase: EAO79_04080.
- Peptide => L-Proline. Peptide + H2O <=> L-Proline + Peptide (R00135, EC 3.4.11.5). Catalysed by proline iminopeptidase: EAO79_01370, pip (EAO79_08470).

Modules complete in this genome
- Proline biosynthesis, glutamate => proline (M00015)
- Proline degradation, proline => glutamate (M00970)
